A KEGG organism pathway
Organism: Campylobacter blaseri (Prokaryotes > Bacteria > Campylobacterota > Campylobacter)
Genes are placed on KEGG's reference pathway by orthology. The organism may not use every step.

Reactions
Succinate + Quinone => Fumarate + Hydroquinone. Quinone + Succinate <=> Hydroquinone + Fumarate (R02164, EC 1.3.5.1). Catalysed by succinate dehydrogenase flavoprotein subunit: frdA (CBLAS_1061); succinate dehydrogenase iron-sulfur subunit: frdB (CBLAS_1060); succinate dehydrogenase subunit C: frdC (CBLAS_1062).
Ubiquinone + NADH + H+ => Ubiquinol + NAD+. Ubiquinone + NADH + H+ + 4 H+ <=> Ubiquinol + NAD+ + 4 H+ (R11945, EC 7.1.1.2). Catalysed by NADH-quinone oxidoreductase subunit A: nuoA (CBLAS_0151); NADH-quinone oxidoreductase subunit B: nuoB (CBLAS_0152); NADH-quinone oxidoreductase subunit C: nuoC (CBLAS_0153); NADH-quinone oxidoreductase subunit D: nuoD (CBLAS_0154); NADH-quinone oxidoreductase subunit E: CBLAS_0155; NADH-quinone oxidoreductase subunit F: CBLAS_0156; NADH-quinone oxidoreductase subunit G: nuoG (CBLAS_0157); NADH-quinone oxidoreductase subunit H: nuoH (CBLAS_0158); NADH-quinone oxidoreductase subunit I: nuoI (CBLAS_0159); NADH-quinone oxidoreductase subunit J: nuoJ (CBLAS_0160); NADH-quinone oxidoreductase subunit K: nuoK (CBLAS_0161); NADH-quinone oxidoreductase subunit L: nuoL (CBLAS_0162); NADH-quinone oxidoreductase subunit M: nuoM (CBLAS_0163); NADH-quinone oxidoreductase subunit N: nuoN (CBLAS_0164).

Other genes on the map
ndh2 (CBLAS_1627): NADH dehydrogenase [K03885; EC 1.6.5.9]
ndh1 (CBLAS_0450): NADH dehydrogenase [K03885; EC 1.6.5.9]
petA (CBLAS_0402): ubiquinol cytochrome c oxidoreductase PetABC, [2Fe-2S] subunit [K00411; EC 7.1.1.8]
petB (CBLAS_0403): ubiquinol cytochrome c oxidoreductase PetABC, cytochrome b subunit [K00412]
petC (CBLAS_0404): ubiquinol cytochrome c oxidoreductase PetABC, membrane-bound cytochrome c subunit [K00413]
CBLAS_1568: putative cytochrome c [K00406]
cioA (CBLAS_0040): cyanide-insensitive cytochrome oxidase CioAB, subunit I [K00425; EC 7.1.1.7]
cioB (CBLAS_0039): cyanide-insensitive cytochrome oxidase CioAB, subunit II [K00426; EC 7.1.1.7]
cccA (CBLAS_0277): periplasmic monoheme cytochrome c553 [K08738]
atpA (CBLAS_1528): ATP synthase, F1 complex, alpha subunit [K02111; EC 7.1.2.2, 7.2.2.1]
atpD (CBLAS_1526): ATP synthase, F1 complex, beta subunit [K02112; EC 7.1.2.2, 7.2.2.1]
atpG (CBLAS_1527): ATP synthase, F1 complex, gamma subunit [K02115]
atpH (CBLAS_1529): ATP synthase, F1 complex, delta subunit [K02113]
atpC (CBLAS_1525): ATP synthase, F1 complex, epsilon subunit [K02114]
atpB (CBLAS_0733): ATP synthase, F0 complex, a subunit [K02108]
atpF (CBLAS_1530): ATP synthase, F0 complex, b subunit [K02109]
atpF' (CBLAS_1531): ATP synthase, F0 complex, b' subunit [K02109]
atpE (CBLAS_0530): ATP synthase, F0 complex, c subunit [K02110]
ppa (CBLAS_1270): inorganic pyrophosphatase [K01507; EC 3.6.1.1]
ppk (CBLAS_1208): polyphosphate kinase 1 [K00937; EC 2.7.4.1]
ppk2 (CBLAS_0671): polyphosphate kinase 2 [K22468; EC 2.7.4.34]

The pathway described above: Oxidative phosphorylation - Campylobacter blaseri
KEGG pathway cbla00190
Class: Metabolism > Energy metabolism

Modules complete in this genome
NADH:quinone oxidoreductase, prokaryotes (M00144)
Cytochrome bc1 complex respiratory unit (M00151)
F-type ATPase, prokaryotes and chloroplasts (M00157)
